Protein lipoylation via endogenous pathway in Chitinophaga eiseniae

Class: Protein modification. Proteins placed by automatic annotation (unreviewed entries).

Sub-pathway: protein N(6)-(lipoyl)lysine from octanoyl-[acyl-carrier-protein]
Step 1 of 2: lipoyl(octanoyl) transferase (EC 2.3.1.181). Genes: lipB (SAMN04488128_101586, A0A1T4LCI1), lipB (HGH91_24160, A0A847SPB9)
  octanoyl-[ACP] + L-lysyl-[protein] = N(6)-octanoyl-L-lysyl-[protein] + holo-[ACP] + H(+) [RHEA:17665]
Step 2 of 2: lipoyl synthase (EC 2.8.1.8). Genes: lipA (SAMN04488128_105126, A0A1T4TI44), lipA (HGH91_15175, A0A847SRK6)
  [[Fe-S] cluster scaffold protein carrying a second [4Fe-4S](2+) cluster] + N(6)-octanoyl-L-lysyl-[protein] + 2 oxidized [2Fe-2S]-[ferredoxin] + 2 S-adenosyl-L-methionine + 4 H(+) = [[Fe-S] cluster scaffold protein] + N(6)-[(R)-dihydrolipoyl]-L-lysyl-[protein] + 4 Fe(3+) + 2 hydrogen sulfide + 2 5'-deoxyadenosine + 2 L-methionine + 2 reduced [2Fe-2S]-[ferredoxin] [RHEA:16585]
